# Selenocompound metabolism - Endozoicomonas montiporae
KEGG pathway emp00450
Organism: Endozoicomonas montiporae (Prokaryotes > Bacteria > other Gammaproteobacteria > Endozoicomonas)
Projected from a reference pathway through KEGG orthologs, so not all of it need apply to this organism.
Class: Metabolism > Metabolism of other amino acids

## Reactions
L-Selenocysteine => L-Alanine + Hydrogen selenide. L-Selenocysteine + Reduced acceptor <=> Hydrogen selenide + L-Alanine + Acceptor (R03599, EC 4.4.1.16). Catalysed by cysteine desulfurase / selenocysteine lyase: sufS (EZMO1_1111).
Hydrogen selenide => Selenophosphoric acid. ATP + Hydrogen selenide + H2O <=> AMP + Selenophosphoric acid + Orthophosphate (R03595, EC 2.7.9.3). Catalysed by selenide, water dikinase: selD1 (EZMO1_0703), selD2 (EZMO1_4455).
Selenate => Adenylyl selenate. ATP + Selenate <=> Diphosphate + Adenylyl selenate (R04929, EC 2.7.7.4). Catalysed by bifunctional enzyme CysN/CysC: cysNC (EZMO1_1796); sulfate adenylyltransferase subunit 1: cysN (EZMO1_4097); sulfate adenylyltransferase subunit 2: cysD1 (EZMO1_1795), cysD2 (EZMO1_4098).
L-Selenocystathionine => Selenohomocysteine. L-Selenocystathionine + H2O <=> Selenohomocysteine + Ammonia + Pyruvate (R04941, EC 4.4.1.13). Catalysed by cysteine-S-conjugate beta-lyase: patB (EZMO1_1341).
Selenohomocysteine => L-Selenomethionine. Selenohomocysteine + 5-Methyltetrahydropteroyltri-L-glutamate <=> L-Selenomethionine + Tetrahydropteroyltri-L-glutamate (R09365, EC 2.1.1.13, 2.1.1.14). Catalysed by 5-methyltetrahydrofolate--homocysteine methyltransferase: metH (EZMO1_2697); 5-methyltetrahydropteroyltriglutamate--homocysteine methyltransferase: metE (EZMO1_4048).
L-Selenomethionine => Selenomethionyl-tRNA(Met). ATP + L-Selenomethionine + tRNA(Met) <=> AMP + Diphosphate + Selenomethionyl-tRNA(Met) (R04773, EC 6.1.1.10). Catalysed by methionyl-tRNA synthetase: marS (EZMO1_1230).
Selenate => Selenite. Selenite + H2O + Ferricytochrome c <=> Selenate + Ferrocytochrome c (R07229, EC 1.97.1.9). Catalysed by putative selenate reductase molybdopterin-binding subunit: xdhD (EZMO1_3754).
Selenite => Hydrogen selenide. Hydrogen selenide + 3 NADP+ + 3 H2O <=> Selenite + 3 NADPH + 5 H+ (R03596, EC 1.8.1.9). Catalysed by thioredoxin reductase (NADPH): trxB (EZMO1_3692).
Methylselenic acid => Methaneselenol. 2 NADPH + 2 H+ + Methylselenic acid <=> 2 NADP+ + 2 H2O + Methaneselenol (R09372, EC 1.8.1.9). Catalysed by thioredoxin reductase (NADPH): trxB.
